Pathway: Glycerolipid metabolism - Blautia hydrogenotrophica
KEGG pathway bhv00561
Organism: Blautia hydrogenotrophica (Prokaryotes > Bacteria > Clostridia > Blautia)
Genes are placed on KEGG's reference pathway by orthology. The organism may not use every step.
Class: Metabolism > Lipid metabolism

## Reactions
* 1-Acyl-sn-glycerol 3-phosphate => Phosphatidate. Phosphatidate + CoA <=> 1-Acyl-sn-glycerol 3-phosphate + Acyl-CoA (R02241, EC 2.3.1.51). Catalysed by 1-acyl-sn-glycerol-3-phosphate acyltransferase: BLHYD_00270, BLHYD_33950.
* Glycerol => sn-Glycerol 3-phosphate. ATP + Glycerol <=> ADP + sn-Glycerol 3-phosphate (R00847, EC 2.7.1.30). Catalysed by glycerol kinase: glpK_1 (BLHYD_07210), glpK_2 (BLHYD_07750), glpK_3 (BLHYD_09740), glpK_4 (BLHYD_28040).
* Acyl phosphate + sn-Glycerol 3-phosphate => 1-Acyl-sn-glycerol 3-phosphate. Acyl phosphate + sn-Glycerol 3-phosphate <=> 1-Acyl-sn-glycerol 3-phosphate + Orthophosphate (R12241, EC 2.3.1.275). Catalysed by acyl phosphate:glycerol-3-phosphate acyltransferase: plsY (BLHYD_15320).
* 1,2-Diacyl-sn-glycerol => Phosphatidate. ATP + 1,2-Diacyl-sn-glycerol <=> ADP + Phosphatidate (R02240, EC 2.7.1.107). Catalysed by diacylglycerol kinase (ATP): dagK (BLHYD_25960).
* Glycerone => Glycerone phosphate. Phosphoenolpyruvate + Glycerone <=> Pyruvate + Glycerone phosphate (R01012, EC 2.7.1.121). Catalysed by phosphoenolpyruvate---glycerone phosphotransferase subunit DhaK: dhaK (BLHYD_15030); phosphoenolpyruvate---glycerone phosphotransferase subunit DhaL: dhaL (BLHYD_15040).
* D-Glyceraldehyde <=> D-Glycerate. D-Glyceraldehyde + NAD+ + H2O <=> D-Glycerate + NADH + H+ (R01752, EC 1.2.1.3). Catalysed by aldehyde dehydrogenase (NAD+): aldH1 (BLHYD_10980).
* D-Glycerate => 2-Phospho-D-glycerate. D-Glycerate + ATP <=> 2-Phospho-D-glycerate + ADP (R08572, EC 2.7.1.165). Catalysed by glycerate 2-kinase: garK (BLHYD_02310); glycerate 2-kinase: BLHYD_03580.
* Acyl-[acyl-carrier protein] => Acyl phosphate. Acyl-[acyl-carrier protein] + Orthophosphate <=> Acyl phosphate + Acyl-carrier protein (R12240, EC 2.3.1.274). Catalysed by phosphate acyltransferase: plsX (BLHYD_14970).

## Compounds on the reference map, across all species
UDP-glucose; Acyl-CoA; sn-Glycerol 3-phosphate; D-Glucose 1-phosphate; Glycerone phosphate; Glycerol; Fatty acid; Acyl-[acyl-carrier protein]; Glycerone; 3-Phospho-D-glycerate; D-Glycerate; Phosphatidate; Triacylglycerol; D-Glyceraldehyde; 2-Phospho-D-glycerate; 1,2-Diacyl-sn-glycerol; 1-Acyl-sn-glycerol 3-phosphate; 3-Hydroxypropanal; 1-Acylglycerol; Acyl phosphate; Propane-1,3-diol; 1,2-Diacyl-3-beta-D-galactosyl-sn-glycerol; 3-D-Glucosyl-1,2-diacylglycerol; 2-Acyl-3-O-(beta-D-galactosyl)-sn-glycerol; 1,2-Diacyl-3-[3-(alpha-D-N-acetylneuraminyl)-beta-D-galactosyl]-sn-glycerol; 3-beta-D-Galactosyl-sn-glycerol; Digalactosyl-diacylglycerol; Acyl1-monogalactosyl-diacylglycerol; Diglucosyldiacylglycerol; Glycerophosphoglycoglycerolipid; Lipoteichoic acid; 1,2-Diacyl-3-alpha-D-glucosyl-sn-glycerol; alpha-Kojibiosyldiacylglycerol; UDP-6-sulfoquinovose; Sulfoquinovosyldiacylglycerol; Glycerophosphoglycoglycerolipid; Lipoteichoic acid; 1,2-Diacyl-3-O-[beta-D-galactosyl-(1->6)-beta-D-galactosyl]-sn-glycerol

## Related pathways
* Glycolysis / Gluconeogenesis; Fatty acid degradation; Glycerophospholipid metabolism
